Organism: Nostocoides japonicum T1-X7. Proteins placed by automatic annotation (unreviewed entries).

Sub-pathway: sn-glycerol 3-phosphate from glycerol
Step 1 of 1: glycerol kinase (EC 2.7.1.30). Genes: glpK (BN12_440007, A0A077LZN0)
  glycerol + ATP = sn-glycerol 3-phosphate + ADP + H(+) [RHEA:21644]

Pathway: glycerol degradation via glycerol kinase pathway (polyol metabolism) in Nostocoides japonicum T1-X7.
